Biosynthesis of various antibiotics - Propioniciclava soli
KEGG pathway psoi00998
Organism: Propioniciclava soli (Prokaryotes > Bacteria > Actinomycetota > Propioniciclava)
Derived from the reference map by orthology, which does not show that the pathway is active here.
Only part of this genome's gene assignments is listed here.
Class: Metabolism > Biosynthesis of other secondary metabolites

Reactions:
  Anthraniloyl-CoA => 2-Methylquinolin-4-ol. Anthraniloyl-CoA + 2 Malonyl-CoA <=> 2-Methylquinolin-4-ol + 3 CO2 + 3 CoA (R12049, EC 2.3.1.-). Catalysed by acyl carrier protein: PCC79_06355.
